Glycine, serine and threonine metabolism - Sediminispirochaeta smaragdinae
KEGG pathway ssm00260
Organism: Sediminispirochaeta smaragdinae (Prokaryotes > Bacteria > Spirochaetota > Sediminispirochaeta)
The steps and any description are KEGG's general ones. This genome's genes are matched to them by orthology.
Class: Metabolism > Amino acid metabolism

[Glycine cleavage system (module M00621, complete in this genome)]
(1) Glycine + Lipoylprotein <=> [Protein]-S8-aminomethyldihydrolipoyllysine + CO2 (R03425, EC 1.4.4.2). Catalysed by glycine cleavage system P protein (glycine dehydrogenase) subunit 1: Spirs_2133; glycine cleavage system P protein (glycine dehydrogenase) subunit 2: Spirs_2132.
(2) [Protein]-S8-aminomethyldihydrolipoyllysine + Tetrahydrofolate <=> Dihydrolipoylprotein + 5,10-Methylenetetrahydrofolate + Ammonia (R04125, EC 2.1.2.10). Catalysed by glycine cleavage system T protein (aminomethyltransferase): Spirs_2135.
(3) Dihydrolipoylprotein => Lipoylprotein. Dihydrolipoylprotein + NAD+ <=> Lipoylprotein + NADH + H+ (R03815, EC 1.8.1.4). Catalysed by dihydrolipoyl dehydrogenase: Spirs_0588.
(4) From the substrate of step 2: Glycine + Tetrahydrofolate => Ammonia + 5,10-Methylenetetrahydrofolate. Glycine + Tetrahydrofolate + NAD+ <=> 5,10-Methylenetetrahydrofolate + Ammonia + CO2 + NADH + H+ (R01221, EC 1.4.1.27). Catalysed by glycine cleavage system P protein (glycine dehydrogenase) subunit 1: Spirs_2133; glycine cleavage system P protein (glycine dehydrogenase) subunit 2: Spirs_2132; dihydrolipoyl dehydrogenase: Spirs_0588; glycine cleavage system T protein (aminomethyltransferase): Spirs_2135; glycine cleavage system H protein: Spirs_2134.

[Threonine biosynthesis, aspartate => homoserine => threonine (module M00018, partly present)]
(1) L-Aspartate => 4-Phospho-L-aspartate. ATP + L-Aspartate <=> ADP + 4-Phospho-L-aspartate (R00480, EC 2.7.2.4). Catalysed by aspartate kinase: Spirs_0574; bifunctional aspartokinase / homoserine dehydrogenase 1: Spirs_2770.
(2) 4-Phospho-L-aspartate => L-Aspartate 4-semialdehyde. L-Aspartate 4-semialdehyde + Orthophosphate + NADP+ <=> 4-Phospho-L-aspartate + NADPH + H+ (R02291, EC 1.2.1.11). Catalysed by aspartate-semialdehyde dehydrogenase: Spirs_0564, Spirs_3484, Spirs_4027.
(3) L-Aspartate 4-semialdehyde <=> L-Homoserine. L-Homoserine + NAD+ <=> L-Aspartate 4-semialdehyde + NADH + H+ (R01773, EC 1.1.1.3). Catalysed by bifunctional aspartokinase / homoserine dehydrogenase 1: Spirs_2770. Alternatively: L-Homoserine + NADP+ <=> L-Aspartate 4-semialdehyde + NADPH + H+ (R01775, EC 1.1.1.3). Catalysed by bifunctional aspartokinase / homoserine dehydrogenase 1: Spirs_2770.
(4) L-Homoserine => O-Phospho-L-homoserine. Reaction R01771. No gene is listed for this step.
(5) O-Phospho-L-homoserine => L-Threonine. O-Phospho-L-homoserine + H2O <=> L-Threonine + Orthophosphate (R01466, EC 4.2.3.1). Catalysed by threonine synthase: Spirs_0883, Spirs_1384, Spirs_3992.

[Serine biosynthesis, glycerate-3P => serine (module M00020, partly present)]
(1) 3-Phospho-D-glycerate <=> 3-Phosphonooxypyruvate. 3-Phospho-D-glycerate + NAD+ <=> 3-Phosphonooxypyruvate + NADH + H+ (R01513, EC 1.1.1.95). Catalysed by D-3-phosphoglycerate dehydrogenase / 2-oxoglutarate reductase: Spirs_0779, Spirs_0924, Spirs_0994, Spirs_1672, Spirs_2138, Spirs_2393, Spirs_3738.
(2) 3-Phosphonooxypyruvate <=> O-Phospho-L-serine. O-Phospho-L-serine + 2-Oxoglutarate <=> 3-Phosphonooxypyruvate + L-Glutamate (R04173, EC 2.6.1.52). Catalysed by phosphoserine aminotransferase: Spirs_2137.
(3) O-Phospho-L-serine => L-Serine. Reaction R00582. No gene is listed for this step.

[Further reactions]
- L-Aspartate 4-semialdehyde => L-2,4-Diaminobutanoate. L-Glutamate + L-Aspartate 4-semialdehyde <=> 2-Oxoglutarate + L-2,4-Diaminobutanoate (R06977, EC 2.6.1.76). Catalysed by diaminobutyrate-2-oxoglutarate transaminase: Spirs_0563.
- Glycine <=> L-Serine. 5,10-Methylenetetrahydrofolate + Glycine + H2O <=> Tetrahydrofolate + L-Serine (R00945, EC 2.1.2.1). Catalysed by glycine hydroxymethyltransferase: Spirs_2146.
- L-Serine => Pyruvate. L-Serine <=> Pyruvate + Ammonia (R00220, EC 4.3.1.17, 4.3.1.19). Catalysed by L-serine dehydratase: Spirs_0452; threonine dehydratase: Spirs_0571.
- Ectoine => N(alpha)-Acetyl-L-2,4-diaminobutyrate. Ectoine + H2O <=> N(alpha)-Acetyl-L-2,4-diaminobutyrate (R09800, EC 3.5.4.44). Catalysed by ectoine hydrolase: Spirs_0573.
- 5-Hydroxyectoine <=> (2S,3S)-2-Acetamido-3-hydroxy-4-aminobutyrate. 5-Hydroxyectoine + H2O <=> (2S,3S)-2-Acetamido-3-hydroxy-4-aminobutyrate (R13638, EC 3.5.4.44). Catalysed by ectoine hydrolase: Spirs_0573.
- L-Threonine <=> Glycine. L-Threonine <=> Glycine + Acetaldehyde (R00751, EC 4.1.2.48). Catalysed by threonine aldolase: Spirs_3940.
- Glycine <=> L-Allothreonine. L-Allothreonine <=> Glycine + Acetaldehyde (R06171, EC 4.1.2.48). Catalysed by threonine aldolase: Spirs_3940.
- L-Threonine => 2-Oxobutanoate. L-Threonine <=> 2-Oxobutanoate + Ammonia (R00996, EC 4.3.1.19). Catalysed by threonine dehydratase: Spirs_0571.
- L-Serine => L-Tryptophan. L-Serine + Indoleglycerol phosphate <=> L-Tryptophan + D-Glyceraldehyde 3-phosphate + H2O (R02722, EC 4.2.1.20). Catalysed by tryptophan synthase alpha chain: Spirs_4124; tryptophan synthase beta chain: Spirs_1444, Spirs_4123.
- D-Glycerate <=> Hydroxypyruvate. D-Glycerate + NAD+ <=> Hydroxypyruvate + NADH + H+ (R01388, EC 1.1.1.29). Catalysed by glycerate dehydrogenase: Spirs_2574.
- D-Glycerate => 2-Phospho-D-glycerate. D-Glycerate + ATP <=> 2-Phospho-D-glycerate + ADP (R08572, EC 2.7.1.165). Catalysed by glycerate 2-kinase: Spirs_3293, Spirs_3482.
- 2-Phospho-D-glycerate <=> 3-Phospho-D-glycerate (R01518, EC 5.4.2.11, 5.4.2.12). Catalysed by 2,3-bisphosphoglycerate-dependent phosphoglycerate mutase: Spirs_3658; 2,3-bisphosphoglycerate-independent phosphoglycerate mutase: Spirs_0213; 2,3-bisphosphoglycerate-independent phosphoglycerate mutase: Spirs_0884.

[Modules complete in this genome]
- Glycine cleavage system (M00621)
